Pentose phosphate pathway in Conservatibacter flavescens

Class: Carbohydrate degradation. Proteins placed by automatic annotation (unreviewed entries).

Sub-pathway: D-ribose 5-phosphate from D-ribulose 5-phosphate (non-oxidative stage)
Step 1 of 1: ribose-5-phosphate isomerase (EC 5.3.1.6). Genes: rpiA (CVP05_07625, A0A2M8S1Y6)
  aldehydo-D-ribose 5-phosphate = D-ribulose 5-phosphate [RHEA:14657]

Sub-pathway: D-glyceraldehyde 3-phosphate and beta-D-fructose 6-phosphate from D-ribose 5-phosphate and D-xylulose 5-phosphate (non-oxidative stage)
Step 2 of 3: transaldolase (EC 2.2.1.2). Genes: tal (CVP05_02250, A0A2M8S4E7)
  D-sedoheptulose 7-phosphate + D-glyceraldehyde 3-phosphate = D-erythrose 4-phosphate + beta-D-fructose 6-phosphate [RHEA:17053]

Sub-pathway: D-ribulose 5-phosphate from D-glucose 6-phosphate (oxidative stage)
Step 1 of 3: glucose-6-phosphate dehydrogenase (NADP(+)) (EC 1.1.1.49); glucose-6-phosphate dehydrogenase [NAD(P)(+)] (EC 1.1.1.363). Genes: zwf (CVP05_08815, A0A2M8S1D0)
  D-glucose 6-phosphate + NADP(+) = 6-phospho-D-glucono-1,5-lactone + NADPH + H(+) [RHEA:15841]
Step 2 of 3: 6-phosphogluconolactonase (EC 3.1.1.31). Genes: pgl (CVP05_08830, A0A2M8S1B6)
  6-phospho-D-glucono-1,5-lactone + H2O = 6-phospho-D-gluconate + H(+) [RHEA:12556]
Step 3 of 3: phosphogluconate dehydrogenase (NADP(+)-dependent, decarboxylating) (EC 1.1.1.44). Genes: CVP05_08845 (A0A2M8S1A8)
  6-phospho-D-gluconate + NADP(+) = D-ribulose 5-phosphate + CO2 + NADPH [RHEA:10116]
